# Carbohydrate metabolism > sucrose metabolism > biosynthesis > cytosolic fructose-1,6-bisphosphatase

Organism: Phyllostachys edulis
Source: MapMan bin assignment (PLAZA 5.0)

Genes assigned to this bin (3):
- PH02Gene24076
- PH02Gene38194
- PH02Gene20137

Identifier: 3.1.2.3
Parent bin: Carbohydrate metabolism > sucrose metabolism > biosynthesis
